A KEGG organism pathway
Organism: Pygoscelis adeliae (Adelie penguin) (Eukaryotes > Animals > Birds > other Neoaves)
The steps and any description are KEGG's general ones. This genome's genes are matched to them by orthology.
Only part of this genome's gene assignments is listed here.

[Reactions]
Ammonia => Carbamoyl phosphate. 2 ATP + Ammonia + CO2 + H2O <=> 2 ADP + Orthophosphate + Carbamoyl phosphate (R00149, EC 6.3.4.16). Catalysed by carbamoyl-phosphate synthase (ammonia): CPS1 (103921645).
Ammonia => L-Glutamine. ATP + L-Glutamate + Ammonia <=> ADP + Orthophosphate + L-Glutamine (R00253, EC 6.3.1.2). Catalysed by glutamine synthetase: GLUL (103914023), 103918931.
L-Glutamate <=> Ammonia. L-Glutamate + NAD+ + H2O <=> 2-Oxoglutarate + Ammonia + NADH + H+ (R00243, EC 1.4.1.3). Catalysed by glutamate dehydrogenase (NAD(P)+): 103923961, GLUD1 (103925862).
L-Glutamate <=> Ammonia. L-Glutamate + NADP+ + H2O <=> 2-Oxoglutarate + Ammonia + NADPH + H+ (R00248, EC 1.4.1.3). Catalysed by glutamate dehydrogenase (NAD(P)+): 103923961, GLUD1.
CO2 => HCO3-. HCO3- + H+ <=> CO2 + H2O (R10092, EC 4.2.1.1). Catalysed by carbonic anhydrase: CA7 (103913723), CA5A (103916096), CA6 (103918031), CA12 (103921991), CA8 (103923700), CA9 (103926017), CA13 (103926168), 103926209, 103926210, 103926212; carbonic anhydrase 2: CA2 (103924062); carbonic anhydrase 4: CA4 (103916988).

Name of this pathway: Nitrogen metabolism - Pygoscelis adeliae (Adelie penguin)
KEGG pathway padl00910
Class: Metabolism > Energy metabolism
